One subsystem of EMBL GEMs Tepidanaerobacter syntrophicus JL, a genome-scale metabolic model of Tepidanaerobacter syntrophicus JL: 28 reactions and 11 genes.
The model file names no subsystems; reactions are grouped by the subsystem or pathway that their identifiers have in BiGG, VMH, KEGG or MetaCyc, so a group may be only a fragment of its pathway.

1. 4 aminobutyrate reversible transport in via proton symport
   4-Aminobutanoate [extracellular space] + H+ [extracellular space] ⇌ 4-Aminobutanoate [cytosol] + H+ [cytosol]

2. Acetoacetate transport via proton symport
   Acetoacetate [extracellular space] + H+ [extracellular space] ⇌ Acetoacetate [cytosol] + H+ [cytosol]

3. Acetaldehyde reversible transport
   Acetaldehyde [extracellular space] ⇌ Acetaldehyde [cytosol]
   Genes: none (spontaneous)

4. N-acetylneuraminate proton symport
   N-Acetylneuraminate [extracellular space] + H+ [extracellular space] → N-Acetylneuraminate [cytosol] + H+ [cytosol]

5. L arganine reversible transport via proton symport
   L-Arginine [extracellular space] + H+ [extracellular space] → L-Arginine [cytosol] + H+ [cytosol]
   Genes: WP_059033094.1

6. Lysine/Cadaverine antiporter
   1,5-Diaminopentane [cytosol] + H+ [extracellular space] + L-Lysine [extracellular space] → H+ [cytosol] + L-Lysine [cytosol] + 1,5-Diaminopentane [extracellular space]

7. CO2 transporter via diffusion
   CO2 [extracellular space] ⇌ CO2 [cytosol]
   Genes: none (spontaneous)

8. Deoxycytidine transport in via proton symport
   Deoxycytidine [extracellular space] + H+ [extracellular space] → Deoxycytidine [cytosol] + H+ [cytosol]

9. D lactate transport via proton symport
   H+ [extracellular space] + D-Lactate [extracellular space] ⇌ H+ [cytosol] + D-Lactate [cytosol]
   Genes: WP_059033055.1

10. Deoxyribose transport via ABC system
   ATP [cytosol] + H2O [cytosol] + Deoxyribose [extracellular space] → ADP [cytosol] + H+ [cytosol] + Phosphate [cytosol] + Deoxyribose [cytosol]

11. Guanine reversible transport via proton symport
   Guanine [extracellular space] + H+ [extracellular space] → Guanine [cytosol] + H+ [cytosol]
   Genes: WP_059032636.1

12. H2O transport via diffusion
   H2O [extracellular space] ⇌ H2O [cytosol]
   Genes: none (spontaneous)

13. H2St
   Hydrogen sulfide [extracellular space] ⇌ Hydrogen sulfide [cytosol]
   Genes: none (spontaneous)

14. Hypoxanthine reversible transport via proton symport
   H+ [extracellular space] + Hypoxanthine [extracellular space] → H+ [cytosol] + Hypoxanthine [cytosol]
   Genes: WP_059032636.1

15. Potassium reversible transport  via proton symport
   H+ [extracellular space] + Potassium [extracellular space] → H+ [cytosol] + Potassium [cytosol]
   Genes: WP_059031546.1 or (WP_059031546.1 and WP_083497611.1)

16. Lactose transport via proton symport
   H+ [extracellular space] + Lactose [extracellular space] ⇌ H+ [cytosol] + Lactose [cytosol]

17. Melibiose transport in via symport
   H+ [extracellular space] + Melibiose [extracellular space] → H+ [cytosol] + Melibiose [cytosol]
   Genes: WP_059031282.1

18. Sodium proton antiporter  HNA is 11
   Sodium [cytosol] + H+ [extracellular space] → H+ [cytosol] + Sodium [extracellular space]
   Genes: WP_059031419.1 or WP_059033770.1

19. Ammonia reversible transport
   Ammonium [extracellular space] ⇌ Ammonium [cytosol]
   Genes: none (spontaneous)

20. Nmntp
   H+ [extracellular space] + NMN [extracellular space] → H+ [cytosol] + NMN [cytosol]

21. O2 transport  diffusion
   O2 [extracellular space] ⇌ O2 [cytosol]
   Genes: none (spontaneous)

22. Phosphate reversible transport via symport
   H+ [extracellular space] + Phosphate [extracellular space] ⇌ H+ [cytosol] + Phosphate [cytosol]
   Genes: WP_059031145.1

23. L proline reversible transport via proton symport
   H+ [extracellular space] + L-Proline [extracellular space] ⇌ H+ [cytosol] + L-Proline [cytosol]
   Genes: WP_059032045.1

24. Spermidine transport out via proton antiport
   Spermidine [cytosol] + H+ [extracellular space] → H+ [cytosol] + Spermidine [extracellular space]

25. Succinate transport via proton symport
   H+ [extracellular space] + Succinate [extracellular space] ⇌ H+ [cytosol] + Succinate [cytosol]
   Genes: WP_059033379.1

26. Thymidine transport in via sodium symport
   Sodium [extracellular space] + Thymidine [extracellular space] → Sodium [cytosol] + Thymidine [cytosol]

27. Urea transport via facilitate diffusion
   Urea [extracellular space] ⇌ Urea [cytosol]

28. Xanthosine transport in via proton symport
   H+ [extracellular space] + Xanthosine [extracellular space] ⇌ H+ [cytosol] + Xanthosine [cytosol]

Genes: WP_059033094.1, WP_059033055.1, WP_059032636.1, WP_059031546.1, WP_083497611.1, WP_059031282.1, WP_059031419.1, WP_059033770.1, WP_059031145.1, WP_059032045.1, WP_059033379.1

Subsystem: Transport, extracellular